Cell division > meiotic recombination > DNA strand exchange > RPA presynaptic filament assembly factor complex > component RPA2
Chenopodium quinoa, MapMan bin assignment (MapMan store resource 546)

Identifier: 13.3.4.4.2
Parent bin: Cell division > meiotic recombination > DNA strand exchange > RPA presynaptic filament assembly factor complex

Genes assigned to this bin (4):
aur62021305-ra, aur62009043-ra, aur62020619-ra, aur62038763-ra
